Lipid metabolism > lipid degradation > phospholipase activities > phospholipase C activities > phospholipase C (nPLC)
Medicago truncatula, MapMan bin assignment (PLAZA 5.0)

Identifier: 5.7.2.3.1
Parent bin: Lipid metabolism > lipid degradation > phospholipase activities > phospholipase C activities

Genes assigned to this bin (4):
Medtr3g040680 Medtr3g099120 Medtr3g463760 Medtr8g010590
